Prephenate biosynthesis in Sulfuricella denitrificans skB26

Class: Metabolic intermediate biosynthesis. Proteins placed by automatic annotation (unreviewed entries).

Sub-pathway: prephenate from chorismate
Step 1 of 1: chorismate mutase (EC 5.4.99.5); prephenate dehydratase (EC 4.2.1.51). Genes: pheA (SCD_n01028, S6B2G8)
  chorismate = prephenate [RHEA:13897]
  prephenate + H(+) = 3-phenylpyruvate + CO2 + H2O [RHEA:21648]
